L-cysteine biosynthesis in [Pantoea] beijingensis

Class: Amino-acid biosynthesis. Proteins placed by automatic annotation (unreviewed entries).

Sub-pathway: L-cysteine from L-serine
Step 1 of 2: serine O-acetyltransferase (EC 2.3.1.30). Genes: cysE (ED28_04050, A0A443IGM8)
  L-serine + acetyl-CoA = O-acetyl-L-serine + CoA [RHEA:24560]
Step 2 of 2: cysteine synthase (EC 2.5.1.47). Genes: cysM (ED28_17000, A0A443I9H3), ED28_17040 (A0A443I9N8)
  O-acetyl-L-serine + hydrogen sulfide = L-cysteine + acetate [RHEA:14829]
